Organism: Pseudogymnoascus destructans 20631-21. Proteins placed by automatic annotation (unreviewed entries).

Sub-pathway: phenylpyruvate from prephenate
Step 1 of 1: prephenate dehydratase (EC 4.2.1.51). Genes: GMDG_00962 (L8FNP9)
  prephenate + H(+) = 3-phenylpyruvate + CO2 + H2O [RHEA:21648]

Pathway: L-phenylalanine biosynthesis (amino-acid biosynthesis) in Pseudogymnoascus destructans 20631-21.
